L-cysteine biosynthesis in Laribacter hongkongensis HLHK9

Class: Amino-acid biosynthesis. Proteins placed by automatic annotation (unreviewed entries).

Sub-pathway: L-cysteine from L-serine
Step 1 of 2: serine O-acetyltransferase (EC 2.3.1.30). Genes: cysE (LHK_00103, C1D9Y6)
  L-serine + acetyl-CoA = O-acetyl-L-serine + CoA [RHEA:24560]
Step 2 of 2: cysteine synthase (EC 2.5.1.47). Genes: LHK_00971 (C1D5T2), cysM (LHK_01262, C1D712)
  O-acetyl-L-serine + hydrogen sulfide = L-cysteine + acetate [RHEA:14829]
